A KEGG organism pathway
Organism: Bifidobacterium breve ACS-071-V-Sch8b (Prokaryotes > Bacteria > Actinomycetota > Bifidobacterium)
Derived from the reference map by orthology, which does not show that the pathway is active here.

[Genes]
  HMPREF9228_0656: aminotransferase, class V [K04487; EC 2.8.1.7]

Name of this pathway: Sulfur relay system - Bifidobacterium breve ACS-071-V-Sch8b
KEGG pathway bbv04122
Class: Genetic Information Processing > Folding, sorting and degradation
